Adenosylcobalamin biosynthesis in Anoxybacteroides amylolyticum

Class: Cofactor biosynthesis. Proteins placed by automatic annotation (unreviewed entries).

Sub-pathway: cob(II)yrinate a,c-diamide from sirohydrochlorin (anaerobic route)
Step 6 of 10: cobalt-precorrin-5B (C(1))-methyltransferase (EC 2.1.1.195). Genes: cbiD (GFC30_2115, A0A167TPT9)
  Co-precorrin-5B + S-adenosyl-L-methionine = Co-precorrin-6A + S-adenosyl-L-homocysteine [RHEA:26285]
Step 10 of 10: cobyrinate a,c-diamide synthase (glutamine-hydrolyzing) (EC 6.3.5.11). Genes: cobB (GFC30_2110, A0A167TQS9)
  cob(II)yrinate + 2 L-glutamine + 2 ATP + 2 H2O = cob(II)yrinate a,c diamide + 2 L-glutamate + 2 ADP + 2 phosphate + 2 H(+) [RHEA:26289]

Sub-pathway: adenosylcobalamin from cob(II)yrinate a,c-diamide
Step 2 of 7: corrinoid adenosyltransferase (EC 2.5.1.17). Genes: yvqK (GFC30_2459, A0A160F5I8)
  2 cob(II)alamin + reduced [electron-transfer flavoprotein] + 2 ATP = 2 adenosylcob(III)alamin + 2 triphosphate + oxidized [electron-transfer flavoprotein] + 3 H(+) [RHEA:28671]
  2 cob(II)yrinate a,c diamide + reduced [electron-transfer flavoprotein] + 2 ATP = 2 adenosylcob(III)yrinate a,c-diamide + 2 triphosphate + oxidized [electron-transfer flavoprotein] + 3 H(+) [RHEA:11528]
Step 5 of 7: adenosylcobinamide-phosphate guanylyltransferase (EC 2.7.7.62); adenosylcobinamide kinase (EC 2.7.1.156). Genes: GFC30_2463 (A0A160F560)
  adenosylcob(III)inamide phosphate + GTP + H(+) = adenosylcob(III)inamide-GDP + diphosphate [RHEA:22712]
  adenosylcob(III)inamide + GTP = adenosylcob(III)inamide phosphate + GDP + H(+) [RHEA:15765]
  adenosylcob(III)inamide + ATP = adenosylcob(III)inamide phosphate + ADP + H(+) [RHEA:15769]
Step 7 of 7: adenosylcobinamide-GDP ribazoletransferase (EC 2.7.8.26). Genes: cobS (GFC30_2462, A0A160F3A3)
  alpha-ribazole 5'-phosphate + adenosylcob(III)inamide-GDP = adenosylcob(III)alamin 5'-phosphate + GMP + H(+) [RHEA:23560]
  alpha-ribazole + adenosylcob(III)inamide-GDP = adenosylcob(III)alamin + GMP + H(+) [RHEA:16049]

Not placed at a step:
Member: threonine-phosphate decarboxylase (EC 4.1.1.81). Genes: GFC30_2464 (A0A160F246)
  O-phospho-L-threonine + H(+) = (R)-1-aminopropan-2-yl phosphate + CO2 [RHEA:11492]
Other members. Genes: cobQ (GFC30_2109, A0A160F1Q5), cobM (GFC30_2112, A0A160F2F5), GFC30_2116 (A0A160F309), cbiT (GFC30_2114, A0A160F4T5), cobI (GFC30_2113, A0A160F638), cobD (GFC30_2465, A0A161HU16), cobK (GFC30_2117, A0A161HUD2), GFC30_2460 (A0A167T7K4), cobJ (GFC30_2119, A0A167TB74)
